# Protein modification > protein folding > protein folding catalyst (Cyclophilin)

Organism: Musa acuminata
Source: MapMan bin assignment (PLAZA 5.0)

Genes assigned to this bin (23):
Ma02_g17670, Ma01_g09370, Ma02_g23020, Ma08_g24080, Ma06_g18070, Ma08_g33210, Ma09_g24990, Ma07_g17120, Ma01_g15880, Ma05_g02950, Ma02_g00720, Ma01_g07520, Ma03_g12020, Ma03_g12380, Ma09_g29230, Ma10_g07440, Ma10_g27030, Ma01_g02900, Ma01_g10320, Ma05_g05320, Ma07_g04990, Ma08_g05550, Ma01_g11860

Identifier: 18.13.1
Parent bin: Protein modification > protein folding
